4 hydroxyphenylacetate catabolism in Meiothermus timidus DSM 17022
Subsystem of EMBL GEMs Meiothermus timidus DSM 17022, a genome-scale metabolic model of Meiothermus timidus DSM 17022. It holds 6 reactions and 5 genes.
The model file names no subsystems; reactions are grouped by the subsystem or pathway that their identifiers have in BiGG, VMH, KEGG or MetaCyc, so a group may be only a fragment of its pathway.

1. 4 hydroxyphenylacetate 3 monooxygenase nadh, EC 1.14.14.9
   H+ + Nicotinamide adenine dinucleotide - reduced + O2 + 4-Hydroxyphenylacetate => H2O + Nicotinamide adenine dinucleotide + 3-4-Dihydroxyphenylacetate  (cytosol)
   Genes: WP_018465800.1 or WP_018467445.1

2. 3 4 dihydroxyphenylacetate 2 3 dioxygenase, EC 1.13.11.15
   O2 + 3-4-Dihydroxyphenylacetate => H+ + 2-Hydroxy-5-carboxymethylmuconate-Semialdehyde  (cytosol)

3. 4 carboxy 2 hydroxymuconate 6 semialdehyde dehydrogenase, EC 1.2.1.60
   H2O + Nicotinamide adenine dinucleotide + 2-Hydroxy-5-carboxymethylmuconate-Semialdehyde => 2 H+ + Nicotinamide adenine dinucleotide - reduced + 5-Carboxymethyl-2-hydroxymuconate  (cytosol)
   Genes: WP_018465307.1

4. 5 carboxy 2 oxohept 3 enedioate decarboxylation
   H+ + 5-Carboxy-2-oxohept-3-enedioate => CO2 + 2-Hydroxyhepta-2-4-dienedioate  (cytosol)
   Genes: WP_018465305.1 or WP_018467276.1

5. 2hh24dd hydratase
   H2O + 2-Hydroxyhepta-2-4-dienedioate => 4-Hydroxy-2-ketopimelate  (cytosol)

6. 4h2kpi Lyase, EC 4.1.2.52
   4-Hydroxy-2-ketopimelate => Pyruvate + Succinic semialdehyde  (cytosol)